# Virion - Human immunodeficiency virus - Syngnathus scovelli (Gulf pipefish)
KEGG pathway sscv03260
Organism: Syngnathus scovelli (Gulf pipefish) (Eukaryotes > Animals > Fishes > other Teleostei)
The steps and any description are KEGG's general ones. This genome's genes are matched to them by orthology.
Class: Genetic Information Processing > Information processing in viruses

Genes
* 125975280: C-C chemokine receptor type 1-like [K04180]
* cxcr4b (125973186): C-X-C chemokine receptor type 4b [K04189]
